Glycosphingolipid biosynthesis - lacto and neolacto series - Pyxicephalus adspersus (African bullfrog)
KEGG pathway pads00601
Organism: Pyxicephalus adspersus (African bullfrog) (Eukaryotes > Animals > Amphibians > Anura)
The steps and any description are KEGG's general ones. This genome's genes are matched to them by orthology.
Only part of this genome's gene assignments is listed here.
Class: Metabolism > Glycan biosynthesis and metabolism

Glycosphingolipid biosynthesis, lacto-series, LacCer => Lc4Cer (module M00070, complete in this genome)
(1) Lactosylceramide => Lc3Cer. UDP-N-acetyl-D-glucosamine + Lactosylceramide <=> UDP + Lc3Cer (R05971, EC 2.4.1.206). Catalysed by beta-1,3-N-acetylglucosaminyltransferase 5: B3GNT5 (140328510).
(2) Lc3Cer => Lc4Cer. UDP-D-galactose + Lc3Cer <=> UDP + Lc4Cer (R06006, EC 2.4.1.86). Catalysed by beta-1,3-galactosyltransferase 1: B3GALT1 (140321182); beta-1,3-galactosyltransferase 2: 140336759, 140340633.

Further reactions
Lc3Cer => Paragloboside. UDP-D-galactose + Lc3Cer <=> UDP + Paragloboside (R05977, EC 2.4.1.275, 2.4.1.-). Catalysed by beta-1,4-galactosyltransferase 1: B4GALT1 (140326542), 140327411, 140327413; beta-1,4-galactosyltransferase 2: B4GALT2 (140336282); beta-1,4-galactosyltransferase 3: 140321636, 140341472, B4GALT3 (140342261); beta-1,4-galactosyltransferase 4: B4GALT4 (140321635).
Lc4Cer => 3'-isoLM1. CMP-N-acetylneuraminate + Lc4Cer <=> CMP + 3'-isoLM1 (R06153, EC 2.4.3.6). Catalysed by N-acetyllactosaminide alpha-2,3-sialyltransferase (sialyltransferase 6): ST3GAL3 (140336315).
IV2Fuc-Lc4Cer => Type IA glycolipid. UDP-N-acetyl-D-galactosamine + IV2Fuc-Lc4Cer <=> UDP + Type IA glycolipid (R06167, EC 2.4.1.40). Catalysed by histo-blood group ABO system transferase: 140344496.
IV2Fuc-Lc4Cer => Type IB glycolipid. UDP-D-galactose + IV2Fuc-Lc4Cer <=> UDP + Type IB glycolipid (R06168, EC 2.4.1.37). Catalysed by histo-blood group ABO system transferase: 140344496.
Lc4Cer => (Gal)3 (Glc)1 (GlcNAc)1 (Cer)1. UDP-D-galactose + Lc4Cer <=> UDP + G00038 (R06169, EC 2.4.1.87). Catalysed by N-acetyllactosaminide 3-alpha-galactosyltransferase: 140343459.
Paragloboside => nLc5Cer. UDP-N-acetyl-D-glucosamine + Paragloboside <=> UDP + nLc5Cer (R05975, EC 2.4.1.149). Catalysed by N-acetyllactosaminide beta-1,3-N-acetylglucosaminyltransferase: B3GNT2 (140329327).
nLc5Cer => nLc6Cer. UDP-D-galactose + nLc5Cer <=> UDP + nLc6Cer (R06033, EC 2.4.1.-). Catalysed by beta-1,4-galactosyltransferase 1: B4GALT1, 140327411, 140327413; beta-1,4-galactosyltransferase 3: 140321636, 140341472, B4GALT3; beta-1,4-galactosyltransferase 4: B4GALT4.
nLc6Cer => nLc7Cer. UDP-N-acetyl-D-glucosamine + nLc6Cer <=> UDP + nLc7Cer (R05974, EC 2.4.1.149). Catalysed by N-acetyllactosaminide beta-1,3-N-acetylglucosaminyltransferase: B3GNT2.
VI2Fuc-nLc6 => (Gal)3 (Glc)1 (GlcNAc)2 (LFuc)2 (Cer)1. GDP-L-fucose + VI2Fuc-nLc6 <=> GDP + G00081 (R06076, EC 2.4.1.152). Catalysed by 4-galactosyl-N-acetylglucosaminide 3-alpha-L-fucosyltransferase: FUT9 (140328804).
(Gal)3 (Glc)1 (GlcNAc)2 (LFuc)2 (Cer)1 => Trifucosyl Lewis y. GDP-L-fucose + G00081 <=> GDP + Trifucosyl Lewis y (R06227, EC 2.4.1.152). Catalysed by 4-galactosyl-N-acetylglucosaminide 3-alpha-L-fucosyltransferase: FUT9.
VI2Fuc-nLc6 => (Gal)4 (Glc)1 (GlcNAc)2 (LFuc)1 (Cer)1. UDP-D-galactose + VI2Fuc-nLc6 <=> UDP + G00083 (R06190, EC 2.4.1.37). Catalysed by histo-blood group ABO system transferase: 140344496.
VI2Fuc-nLc6 => (Gal)3 (GalNAc)1 (Glc)1 (GlcNAc)2 (LFuc)1 (Cer)1. UDP-N-acetyl-D-galactosamine + VI2Fuc-nLc6 <=> UDP + G00072 (R06193, EC 2.4.1.40). Catalysed by histo-blood group ABO system transferase: 140344496.
nLc6Cer => VI3NeuAc-nLc6Cer. CMP-N-acetylneuraminate + nLc6Cer <=> CMP + VI3NeuAc-nLc6Cer (R06037, EC 2.4.3.6). Catalysed by N-acetyllactosaminide alpha-2,3-sialyltransferase (sialyltransferase 10): ST3GAL6 (140344494).
nLc6Cer => V3Fuc-nLc6Cer. GDP-L-fucose + nLc6Cer <=> GDP + V3Fuc-nLc6Cer (R06038, EC 2.4.1.152). Catalysed by 4-galactosyl-N-acetylglucosaminide 3-alpha-L-fucosyltransferase: FUT9.
V3Fuc-nLc6Cer => V3Fuc,III3Fuc-nLc6Cer. GDP-L-fucose + V3Fuc-nLc6Cer <=> GDP + V3Fuc,III3Fuc-nLc6Cer (R06221, EC 2.4.1.152). Catalysed by 4-galactosyl-N-acetylglucosaminide 3-alpha-L-fucosyltransferase: FUT9.
nLc6Cer => III3Fuc-nLc6Cer. GDP-L-fucose + nLc6Cer <=> GDP + III3Fuc-nLc6Cer (R06230, EC 2.4.1.152). Catalysed by 4-galactosyl-N-acetylglucosaminide 3-alpha-L-fucosyltransferase: FUT9.
Paragloboside => IV3Gala-nLc4-Cer. UDP-D-galactose + Paragloboside <=> UDP + IV3Gala-nLc4-Cer (R05978, EC 2.4.1.87). Catalysed by N-acetyllactosaminide 3-alpha-galactosyltransferase: 140343459.
IV2Fuc-nLc4Cer => Type II B antigen. UDP-D-galactose + IV2Fuc-nLc4Cer <=> UDP + Type II B antigen (R06029, EC 2.4.1.37). Catalysed by histo-blood group ABO system transferase: 140344496.
IV2Fuc-nLc4Cer => III3,IV2Fuc-nLc4Cer. GDP-L-fucose + IV2Fuc-nLc4Cer <=> GDP + III3,IV2Fuc-nLc4Cer (R06095, EC 2.4.1.152). Catalysed by 4-galactosyl-N-acetylglucosaminide 3-alpha-L-fucosyltransferase: FUT9.
IV2Fuc-nLc4Cer => Type II A antigen. UDP-N-acetyl-D-galactosamine + IV2Fuc-nLc4Cer <=> UDP + Type II A antigen (R06187, EC 2.4.1.40). Catalysed by histo-blood group ABO system transferase: 140344496.
Paragloboside => III3Fuc-nLc4Cer. GDP-L-fucose + Paragloboside <=> GDP + III3Fuc-nLc4Cer (R06025, EC 2.4.1.152). Catalysed by 4-galactosyl-N-acetylglucosaminide 3-alpha-L-fucosyltransferase: FUT9.
Paragloboside => Sialyl-3-paragloboside. CMP-N-acetylneuraminate + Paragloboside <=> CMP + Sialyl-3-paragloboside (R06026, EC 2.4.3.6). Catalysed by N-acetyllactosaminide alpha-2,3-sialyltransferase (sialyltransferase 10): ST3GAL6.
Sialyl-3-paragloboside => 3',8'-LD1. CMP-N-acetylneuraminate + Sialyl-3-paragloboside <=> CMP + 3',8'-LD1 (R06032, EC 2.4.3.8). Catalysed by alpha-N-acetylneuraminate alpha-2,8-sialyltransferase (sialyltransferase 8A): ST8SIA1 (140323127).
Sialyl-3-paragloboside => IV4GalNAcb-SPG ganglioside. Sialyl-3-paragloboside + UDP-N-acetyl-D-galactosamine <=> IV4GalNAcb-SPG ganglioside + UDP (R13169, EC 2.4.1.165). Catalysed by beta-1,4-N-acetylgalactosaminyltransferase 2: B4GALNT2 (140332398).
Paragloboside => IV4Gala-nLc4-Cer. UDP-D-galactose + Paragloboside <=> UDP + IV4Gala-nLc4-Cer (R11375, EC 2.4.1.228). Catalysed by lactosylceramide 4-alpha-galactosyltransferase: A4GALT (140323218).
Type IIIH glycolipid => Type IIIA glycolipid. UDP-N-acetyl-D-galactosamine + Type IIIH glycolipid <=> UDP + Type IIIA glycolipid (R06197, EC 2.4.1.40). Catalysed by histo-blood group ABO system transferase: 140344496.
nLc8Cer => (Gal)4 (Glc)1 (GlcNAc)3 (LFuc)1 (Cer)1. GDP-L-fucose + nLc8Cer <=> GDP + G00084 (R06039, EC 2.4.1.152). Catalysed by 4-galactosyl-N-acetylglucosaminide 3-alpha-L-fucosyltransferase: FUT9.
(Gal)4 (Glc)1 (GlcNAc)3 (LFuc)1 (Cer)1 => (Gal)4 (Glc)1 (GlcNAc)3 (LFuc)2 (Cer)1. GDP-L-fucose + G00084 <=> GDP + G00085 (R06222, EC 2.4.1.152). Catalysed by 4-galactosyl-N-acetylglucosaminide 3-alpha-L-fucosyltransferase: FUT9.
(Gal)4 (Glc)1 (GlcNAc)3 (LFuc)2 (Cer)1 => (Gal)4 (Glc)1 (GlcNAc)3 (LFuc)3 (Cer)1. GDP-L-fucose + G00085 <=> GDP + G00086 (R06224, EC 2.4.1.152). Catalysed by 4-galactosyl-N-acetylglucosaminide 3-alpha-L-fucosyltransferase: FUT9.
(Gal)4 (GalNAc)1 (Glc)1 (GlcNAc)2 (LFuc)2 (Cer)1 => Type IIIAb. UDP-N-acetyl-D-galactosamine + G00074 <=> UDP + Type IIIAb (R06191, EC 2.4.1.40). Catalysed by histo-blood group ABO system transferase: 140344496.

Modules complete in this genome
Glycosphingolipid biosynthesis, lacto-series, LacCer => Lc4Cer (M00070)
Glycosphingolipid biosynthesis, neolacto-series, LacCer => nLc4Cer (M00071)
